Pathway: Aminoacyl-tRNA biosynthesis - Aerosticca soli
KEGG pathway rbd00970
Organism: Aerosticca soli (Prokaryotes > Bacteria > other Gammaproteobacteria > Aerosticca)
The steps and any description are KEGG's general ones. This genome's genes are matched to them by orthology.
Only part of this genome's gene assignments is listed here.
Class: Genetic Information Processing > Translation

[Reactions]
- L-Tyrosine => L-Tyrosyl-tRNA(Tyr). ATP + L-Tyrosine + tRNA(Tyr) <=> AMP + Diphosphate + L-Tyrosyl-tRNA(Tyr) (R02918, EC 6.1.1.1). Catalysed by tyrosyl-tRNA synthetase: ALSL_0079.
- L-Alanine => L-Alanyl-tRNA. ATP + L-Alanine + tRNA(Ala) <=> AMP + Diphosphate + L-Alanyl-tRNA (R03038, EC 6.1.1.7). Catalysed by alanyl-tRNA synthetase: ALSL_1646.
- L-Arginine => L-Arginyl-tRNA(Arg). ATP + L-Arginine + tRNA(Arg) <=> AMP + Diphosphate + L-Arginyl-tRNA(Arg) (R03646, EC 6.1.1.19). Catalysed by arginyl-tRNA synthetase: ALSL_0065.
- L-Asparagine => L-Asparaginyl-tRNA(Asn). ATP + L-Asparagine + tRNA(Asn) <=> AMP + Diphosphate + L-Asparaginyl-tRNA(Asn) (R03648, EC 6.1.1.22). Catalysed by asparaginyl-tRNA synthetase: ALSL_1381.
- L-Cysteine => L-Cysteinyl-tRNA(Cys). ATP + L-Cysteine + tRNA(Cys) <=> AMP + Diphosphate + L-Cysteinyl-tRNA(Cys) (R03650, EC 6.1.1.16). Catalysed by cysteinyl-tRNA synthetase: ALSL_1193.
- L-Glutamine => Glutaminyl-tRNA. ATP + L-Glutamine + tRNA(Gln) <=> AMP + Diphosphate + Glutaminyl-tRNA (R03652, EC 6.1.1.18). Catalysed by glutaminyl-tRNA synthetase: ALSL_0267.
- Glycine => Glycyl-tRNA(Gly). ATP + Glycine + tRNA(Gly) <=> AMP + Diphosphate + Glycyl-tRNA(Gly) (R03654, EC 6.1.1.14). Catalysed by glycyl-tRNA synthetase alpha chain: ALSL_0093; glycyl-tRNA synthetase beta chain: ALSL_0094.
- L-Histidine => L-Histidyl-tRNA(His). ATP + L-Histidine + tRNA(His) <=> AMP + Diphosphate + L-Histidyl-tRNA(His) (R03655, EC 6.1.1.21). Catalysed by histidyl-tRNA synthetase: ALSL_1316.
- L-Isoleucine => L-Isoleucyl-tRNA(Ile). ATP + L-Isoleucine + tRNA(Ile) <=> AMP + Diphosphate + L-Isoleucyl-tRNA(Ile) (R03656, EC 6.1.1.5). Catalysed by isoleucyl-tRNA synthetase: ALSL_1767.
- L-Leucine => L-Leucyl-tRNA. ATP + L-Leucine + tRNA(Leu) <=> AMP + Diphosphate + L-Leucyl-tRNA (R03657, EC 6.1.1.4). Catalysed by leucyl-tRNA synthetase: ALSL_2190.
- L-Lysine => L-Lysyl-tRNA. ATP + L-Lysine + tRNA(Lys) <=> AMP + Diphosphate + L-Lysyl-tRNA (R03658, EC 6.1.1.6). Catalysed by lysyl-tRNA synthetase, class II: ALSL_1341.
- L-Methionine => L-Methionyl-tRNA. ATP + L-Methionine + tRNA(Met) <=> AMP + Diphosphate + L-Methionyl-tRNA (R03659, EC 6.1.1.10). Catalysed by methionyl-tRNA synthetase: ALSL_1034.
- L-Methionyl-tRNA + 10-Formyltetrahydrofolate <=> Tetrahydrofolate + N-Formylmethionyl-tRNA (R03940, EC 2.1.2.9). Catalysed by methionyl-tRNA formyltransferase: ALSL_0172.
- L-Phenylalanine => L-Phenylalanyl-tRNA(Phe). ATP + L-Phenylalanine + tRNA(Phe) <=> AMP + Diphosphate + L-Phenylalanyl-tRNA(Phe) (R03660, EC 6.1.1.20). Catalysed by phenylalanyl-tRNA synthetase alpha chain: ALSL_1692; phenylalanyl-tRNA synthetase beta chain: ALSL_1691.
- L-Proline => L-Prolyl-tRNA(Pro). ATP + L-Proline + tRNA(Pro) <=> AMP + Diphosphate + L-Prolyl-tRNA(Pro) (R03661, EC 6.1.1.15). Catalysed by prolyl-tRNA synthetase: ALSL_1722.
- L-Serine => L-Seryl-tRNA(Ser). ATP + L-Serine + tRNA(Ser) <=> AMP + Diphosphate + L-Seryl-tRNA(Ser) (R03662, EC 6.1.1.11). Catalysed by seryl-tRNA synthetase: ALSL_1538.
- L-Threonine => L-Threonyl-tRNA(Thr). ATP + L-Threonine + tRNA(Thr) <=> AMP + Diphosphate + L-Threonyl-tRNA(Thr) (R03663, EC 6.1.1.3). Catalysed by threonyl-tRNA synthetase: ALSL_1696.
- L-Tryptophan => L-Tryptophanyl-tRNA(Trp). ATP + L-Tryptophan + tRNA(Trp) <=> AMP + Diphosphate + L-Tryptophanyl-tRNA(Trp) (R03664, EC 6.1.1.2). Catalysed by tryptophanyl-tRNA synthetase: ALSL_0687.
- L-Valine => L-Valyl-tRNA(Val). ATP + L-Valine + tRNA(Val) <=> AMP + Diphosphate + L-Valyl-tRNA(Val) (R03665, EC 6.1.1.9). Catalysed by valyl-tRNA synthetase: ALSL_1059.
- L-Aspartate => L-Aspartyl-tRNA(Asp). tRNA(Asp) + L-Aspartate + ATP <=> L-Aspartyl-tRNA(Asp) + Diphosphate + AMP (R05577, EC 6.1.1.12). Catalysed by aspartyl-tRNA synthetase: ALSL_2066.
- L-Glutamate => L-Glutamyl-tRNA(Glu). tRNA(Glu) + L-Glutamate + ATP <=> L-Glutamyl-tRNA(Glu) + Diphosphate + AMP (R05578, EC 6.1.1.17). Catalysed by glutamyl-tRNA synthetase: ALSL_0994.
- L-Serine => L-Seryl-tRNA(Sec). ATP + L-Serine + tRNA(Sec) <=> AMP + Diphosphate + L-Seryl-tRNA(Sec) (R08218, EC 6.1.1.11). Catalysed by seryl-tRNA synthetase: ALSL_1538.

[Other genes on the map]
- ALSL_1703: tRNA Asn [K14220]
- ALSL_1177: tRNA-Asp [K14221]
- ALSL_0605: tRNA Cys [K14222]
- ALSL_1961: tRNA-Glu [K14224]
- ALSL_1974: tRNA His [K14226]
- ALSL_2091: tRNA-Ile [K14227]
- ALSL_2422: tRNA Phe [K14231]
- ALSL_1241: tRNA-Ser [K14233]
- ALSL_2050: tRNA Trp [K14235]
- ALSL_2054: tRNA Tyr [K14236]
